EMBL GEMs Mycoplasma iners ATCC 19705: Arginine and proline metabolism
Organism: Mycoplasma iners ATCC 19705
3 reactions and 2 genes.
The model file names no subsystems; reactions are grouped by the subsystem or pathway that their identifiers have in BiGG, VMH, KEGG or MetaCyc, so a group may be only a fragment of its pathway.

- Carbamoyl phosphate + Ornithine ⇌ L-Citrulline + H+ + Phosphate in the cytosol. Ornithine carbamoyltransferase (EC 2.1.3.3), encoded by WP_029512516.1.
- 2-Oxoglutarate + Putrescine → 4-Aminobutanal + L-Glutamate in the cytosol. Putrescine Transaminase (EC 2.6.1.82), no gene assigned.
- 4-Aminobutanal + H2O + NAD+ → 4-Aminobutanoate + 2 H+ + NADH in the cytosol. Aminobutyraldehyde dehydrogenase (EC 1.2.1.3), encoded by WP_029512482.1.

Genes: WP_029512482.1, WP_029512516.1